Pantothenate and CoA biosynthesis - Aurantiacibacter gangjinensis
KEGG pathway egn00770
Organism: Aurantiacibacter gangjinensis (Prokaryotes > Bacteria > Alphaproteobacteria > Aurantiacibacter)
Derived from the reference map by orthology, which does not show that the pathway is active here.
Class: Metabolism > Metabolism of cofactors and vitamins

[Coenzyme A biosynthesis, pantothenate => CoA (module M00120, complete in this genome)]
Step 1: Pantothenate => D-4'-Phosphopantothenate. ATP + Pantothenate <=> ADP + D-4'-Phosphopantothenate (R03018, EC 2.7.1.33). Catalysed by type III pantothenate kinase: BMF35_a1993.
Step 2: D-4'-Phosphopantothenate => (R)-4'-Phosphopantothenoyl-L-cysteine. CTP + D-4'-Phosphopantothenate + L-Cysteine <=> CMP + Diphosphate + (R)-4'-Phosphopantothenoyl-L-cysteine (R04231, EC 6.3.2.5). Catalysed by phosphopantothenoylcysteine decarboxylase / phosphopantothenate---cysteine ligase: BMF35_b0007.
Step 3: (R)-4'-Phosphopantothenoyl-L-cysteine => Pantetheine 4'-phosphate. (R)-4'-Phosphopantothenoyl-L-cysteine <=> Pantetheine 4'-phosphate + CO2 (R03269, EC 4.1.1.36). Catalysed by phosphopantothenoylcysteine decarboxylase / phosphopantothenate---cysteine ligase: BMF35_b0007.
Step 4: Pantetheine 4'-phosphate <=> Dephospho-CoA. ATP + Pantetheine 4'-phosphate <=> Diphosphate + Dephospho-CoA (R03035, EC 2.7.7.3). Catalysed by pantetheine-phosphate adenylyltransferase: BMF35_a1811.
Step 5: Dephospho-CoA => CoA. ATP + Dephospho-CoA <=> ADP + CoA (R00130, EC 2.7.1.24). Catalysed by dephospho-CoA kinase: BMF35_a0680.

[Pantothenate biosynthesis, valine/L-aspartate => pantothenate (module M00119, partly present)]
Step 1: L-Valine <=> 3-Methyl-2-oxobutanoic acid. L-Valine + 2-Oxoglutarate <=> 3-Methyl-2-oxobutanoic acid + L-Glutamate (R01214, EC 2.6.1.42). Catalysed by branched-chain amino acid aminotransferase: BMF35_a1456.
Step 2: 3-Methyl-2-oxobutanoic acid => 2-Dehydropantoate. 5,10-Methylenetetrahydrofolate + 3-Methyl-2-oxobutanoic acid + H2O <=> Tetrahydrofolate + 2-Dehydropantoate (R01226, EC 2.1.2.11). Catalysed by 3-methyl-2-oxobutanoate hydroxymethyltransferase: BMF35_a1774.
Step 3: 2-Dehydropantoate <=> (R)-Pantoate. Reaction R02472. No gene is listed for this step.
Step 4: New starting compound: L-Aspartate => beta-Alanine. Reaction R00489. No gene is listed for this step.
Step 5: (R)-Pantoate + beta-Alanine => Pantothenate. ATP + (R)-Pantoate + beta-Alanine <=> AMP + Diphosphate + Pantothenate (R02473, EC 6.3.2.1). Catalysed by pantoate--beta-alanine ligase: BMF35_a0780.

[Further reactions]
- Pantetheine 4'-phosphate <=> Dephospho-CoA. Dephospho-CoA + H2O <=> Pantetheine 4'-phosphate + AMP (R03036, EC 3.6.1.9). Catalysed by nucleoside triphosphate diphosphatase: BMF35_a1953.
- CoA + Apo-[acyl-carrier protein] => Acyl-carrier protein + Adenosine 3',5'-bisphosphate. CoA + Apo-[acyl-carrier protein] <=> Adenosine 3',5'-bisphosphate + Acyl-carrier protein (R01625, EC 2.7.8.7). Catalysed by holo-[acyl-carrier protein] synthase: BMF35_a1364.
- Pyruvate => (S)-2-Acetolactate. (S)-2-Acetolactate + CO2 <=> 2 Pyruvate (R00226, EC 2.2.1.6). Catalysed by acetolactate synthase I/II/III large subunit: BMF35_a1802, BMF35_a2287; acetolactate synthase I/III small subunit: BMF35_a1801.
- (S)-2-Acetolactate => (R)-2,3-Dihydroxy-3-methylbutanoate. (R)-2,3-Dihydroxy-3-methylbutanoate + NADP+ <=> (S)-2-Acetolactate + NADPH + H+ (R04439, EC 1.1.1.86). Catalysed by ketol-acid reductoisomerase: BMF35_a1799.
- (R)-2,3-Dihydroxy-3-methylbutanoate => 3-Methyl-2-oxobutanoic acid. (R)-2,3-Dihydroxy-3-methylbutanoate <=> 3-Methyl-2-oxobutanoic acid + H2O (R04441, EC 4.2.1.9). Catalysed by dihydroxy-acid dehydratase: BMF35_a2056.
- Pantetheine => Pantetheine 4'-phosphate. ATP + Pantetheine <=> ADP + Pantetheine 4'-phosphate (R02971, EC 2.7.1.33). Catalysed by type III pantothenate kinase: BMF35_a1993.
- N-((R)-Pantothenoyl)-L-cysteine => (R)-4'-Phosphopantothenoyl-L-cysteine. ATP + N-((R)-Pantothenoyl)-L-cysteine <=> ADP + (R)-4'-Phosphopantothenoyl-L-cysteine (R04391, EC 2.7.1.33). Catalysed by type III pantothenate kinase: BMF35_a1993.

[Modules complete in this genome]
- Valine/isoleucine biosynthesis, pyruvate => valine / 2-oxobutanoate => isoleucine (M00019)
- Coenzyme A biosynthesis, pantothenate => CoA (M00120)
